Phytohormone action > signalling peptides > NCRP (non-cysteine-rich-peptide) category > PNP-peptide activity > PNP peptide receptor (PNP-R)
Cucumis sativus L., MapMan bin assignment (PLAZA 5.0)

Identifier: 11.10.1.12.2
Parent bin: Phytohormone action > signalling peptides > NCRP (non-cysteine-rich-peptide) category > PNP-peptide activity

Genes assigned to this bin (2):
- CsaV3_2G033250
- CsaV3_5G029110
